NAD metabolism in Staphylococcus simulans ACS 120 V Sch1
Subsystem of AGORA2 Staphylococcus simulans ACS 120 V Sch1, a genome-scale metabolic model of Staphylococcus simulans ACS 120 V Sch1, version 2.01. It holds 17 reactions and 14 genes.

1. L-aspartate oxidase, EC 1.4.3.16
   L-aspartate + H2O + O2 => Hydrogen peroxide + Ammonium + Oxaloacetate  (cytosol)
   Genes: g.28050.CDS.1340
   MetaNetX MNXR81763

2. L-aspartate oxidase, EC 1.4.3.16
   L-aspartate + O2 => Hydrogen peroxide + H+ + Iminoaspartate  (cytosol)
   Genes: 883166.5.1740.peg
   MetaNetX MNXR81767

3. quinolinate synthase, EC 4.1.99.-
   Dihydroxyacetone phosphate + Iminoaspartate => 2 H2O + phosphate + quinolinate(2-)  (cytosol)
   Genes: 883166.5.1742.peg
   MetaNetX MNXR84092

4. Nicotinate-Nucleotide Diphosphorylase (Carboxylating), EC 2.4.2.19
   2 H+ + 5-Phospho-alpha-D-ribose 1-diphosphate + quinolinate(2-) => CO2 + Nicotinate D-ribonucleotide + Diphosphate  (cytosol)
   Genes: 883166.5.1741.peg
   Rhea 12736; KEGG R03348; MetaNetX MNXR101980

5. Nicotinate-Nucleotide Adenylyltransferase, EC 2.7.7.1, 2.7.7.18
   ATP + H+ + Nicotinate D-ribonucleotide => Deamino-NAD+ + Diphosphate  (cytosol)
   Genes: 883166.5.1559_4.peg
   Rhea 22863; KEGG R03005; MetaNetX MNXR101978

6. NAD synthase (nh3), EC 6.3.1.5, 6.3.5.1
   ATP + Deamino-NAD+ + Ammonium => AMP + H+ + NAD+ + Diphosphate  (cytosol)
   Genes: 883166.5.2155.peg
   Rhea 21191; KEGG R00189; MetaNetX MNXR101897

7. Nicotinate-nucleotide dimethylbenzimidazole phosphoribosyltransferase, EC 2.4.2.21
   5,6-Dimethylbenzimidazole + Nicotinate D-ribonucleotide => N1-(5-Phospho-alpha-D-ribosyl)-5,6-dimethylbenzimidazole + H+ + Nicotinate  (cytosol)
   MetaNetX MNXR3837

8. NAPRTase, EC 2.4.2.11
   H+ + Nicotinate + 5-Phospho-alpha-D-ribose 1-diphosphate => Nicotinate D-ribonucleotide + Diphosphate  (cytosol)
   Genes: g.28050.CDS.1994
   MetaNetX MNXR101910

9. Nicotinate D-Ribonucleotide Phosphohydrolase, EC 3.1.3.-, 3.1.3.5
   H2O + Nicotinate D-ribonucleotide => Nicotinate D-ribonucleoside + phosphate  (cytosol)
   Genes: g.28050.CDS.224
   Rhea 30938; KEGG R03346; MetaNetX MNXR102027

10. nucleotide phosphatase, EC 2.4.2.1
   H+ + Nicotinate + alpha-D-Ribose 1-phosphate <=> Nicotinate D-ribonucleoside + phosphate  (cytosol)
   Genes: g.28050.CDS.2378
   MetaNetX MNXR3856

11. L-aspartate oxidase, EC 1.4.3.16
   L-aspartate + FMN => Reduced FMN + H+ + Iminoaspartate  (cytosol)
   Genes: 883166.5.peg.1740

12. NAD Kinase, EC 2.7.1.23
   ATP + NAD+ => ADP + H+ + NADP+  (cytosol)
   Genes: g.28050.CDS.697
   Rhea 18632; KEGG R00104; MetaNetX MNXR101882

13. NAD kinase (dTTP), EC 2.7.1.23
   dTTP + NAD+ => dTDP + H+ + NADP+  (cytosol)
   Genes: g.28050.CDS.697
   MetaNetX MNXR94325

14. nicotinamide-nucleotide adenylyltransferase, EC 2.7.7.1, 2.7.7.18
   ATP + H+ + NMN => NAD+ + Diphosphate  (cytosol)
   Genes: g.28050.CDS.1337
   Rhea 21363; KEGG R00137; MetaNetX MNXR95841

15. NMN phosphatase, EC 3.1.3.2
   ADP + H+ + NMN => ATP + N-Ribosylnicotinamide  (cytosol)
   Genes: g.28050.CDS.1445
   MetaNetX MNXR4644

16. Purine-Nucleoside Phosphorylase, EC 2.4.2.-, 2.4.2.1
   phosphate + N-Ribosylnicotinamide <=> H+ + Nicotinamide + alpha-D-Ribose 1-phosphate  (cytosol)
   Genes: g.28050.CDS.2378
   KEGG R02294; MetaNetX MNXR103048

17. nicotinamidase, EC 3.5.1.19
   H2O + Nicotinamide => Nicotinate + Ammonium  (cytosol)
   Genes: g.28050.CDS.1939
   MetaNetX MNXR83458